Exopolysaccharide biosynthesis - Aquimarina rhodophyticola
KEGG pathway arho00543
Organism: Aquimarina rhodophyticola (Prokaryotes > Bacteria > Bacteroidota > Aquimarina)
Projected from a reference pathway through KEGG orthologs, so not all of it need apply to this organism.
Only part of this genome's gene assignments is listed here.
Class: Metabolism > Glycan biosynthesis and metabolism

Genes:
epsC (ACE939_06045): serine O-acetyltransferase [K00640; EC 2.3.1.30]
